Glycine biosynthesis in Termitidicoccus mucosus

Class: Amino-acid biosynthesis. Proteins placed by automatic annotation (unreviewed entries).

Sub-pathway: glycine from L-serine
Step 1 of 1: glycine hydroxymethyltransferase (EC 2.1.2.1). Genes: glyA (AW736_19430, A0A178IH76)
  (6R)-5,10-methylene-5,6,7,8-tetrahydrofolate + glycine + H2O = (6S)-5,6,7,8-tetrahydrofolate + L-serine [RHEA:15481]
